Protein homeostasis > proteolysis > serine-type peptidase activities > mitochondrion Clp-type protease complex > chaperone component ClpX
Sorghum bicolor, MapMan bin assignment (PLAZA 5.0)

Identifier: 19.4.2.8.2
Parent bin: Protein homeostasis > proteolysis > serine-type peptidase activities > mitochondrion Clp-type protease complex

Genes assigned to this bin (4):
LOC8061053, LOC8063154, LOC8072595, LOC8077761
